D-gluconate degradation in Lachnellula cervina

Class: Carbohydrate acid metabolism. Proteins placed by automatic annotation (unreviewed entries).

Member: gluconokinase (EC 2.7.1.12). Genes: SPAC4G9.12 (LCER1_G006665, A0A7D8Z344)
  D-gluconate + ATP = 6-phospho-D-gluconate + ADP + H(+) [RHEA:19433]
